Myo-inositol degradation into D-glucuronate in Brettanomyces bruxellensis

Class: Polyol metabolism. Proteins placed by automatic annotation (unreviewed entries).

Sub-pathway: D-glucuronate from myo-inositol
Step 1 of 1: inositol oxygenase (EC 1.13.99.1). Genes: DEBR0S6_06766G (A0A7D9H5A6)
  myo-inositol + O2 = D-glucuronate + H2O + H(+) [RHEA:23696]
